Novobiocin biosynthesis - Halorarum halophilum
KEGG pathway halg00401
Organism: Halorarum halophilum (Prokaryotes > Archaea > Methanobacteriota > Halorarum)
Derived from the reference map by orthology, which does not show that the pathway is active here.
Class: Metabolism > Biosynthesis of other secondary metabolites

[Reactions]
- L-Tyrosine <=> 3-(4-Hydroxyphenyl)pyruvate. L-Tyrosine + 2-Oxoglutarate <=> 3-(4-Hydroxyphenyl)pyruvate + L-Glutamate (R00734, EC 2.6.1.1, 2.6.1.9). Catalysed by aspartate aminotransferase: HUG10_05280, HUG10_08425, HUG10_14010, HUG10_14920; histidinol-phosphate aminotransferase: HUG10_05835.
- Prephenate => 3-(4-Hydroxyphenyl)pyruvate. Prephenate + NAD+ <=> 3-(4-Hydroxyphenyl)pyruvate + CO2 + NADH + H+ (R01728, EC 1.3.1.12). Catalysed by prephenate dehydrogenase: HUG10_05720.
